Organism: Vibrio cincinnatiensis DSM 19608. Proteins placed by automatic annotation (unreviewed entries).

Sub-pathway: ppGpp from GDP
Step 1 of 1: guanosine-3',5'-bis(diphosphate) 3'-diphosphatase (EC 3.1.7.2). Genes: SAMN02745782_02783 (A0A1T4RRH9)
  guanosine 3',5'-bis(diphosphate) + H2O = GDP + diphosphate + H(+) [RHEA:14253]

Sub-pathway: ppGpp from GTP
Step 2 of 2: guanosine-5'-triphosphate,3'-diphosphate diphosphatase (EC 3.6.1.40). Genes: gppA (SAMN02745782_02516, A0A1T4RB23)
  guanosine 3'-diphosphate 5'-triphosphate + H2O = guanosine 3',5'-bis(diphosphate) + phosphate + H(+) [RHEA:13073]

Pathway: ppGpp biosynthesis (purine metabolism) in Vibrio cincinnatiensis DSM 19608.
